A KEGG organism pathway
Organism: Enterobacter pseudoroggenkampii (Prokaryotes > Bacteria > Enterobacteria > Enterobacter)
Projected from a reference pathway through KEGG orthologs, so not all of it need apply to this organism.

## Genes
* rpoB (QVH39_01045): DNA-directed RNA polymerase subunit beta [K03043; EC 2.7.7.6]
* rpoC (QVH39_01050): DNA-directed RNA polymerase subunit beta' [K03046; EC 2.7.7.6]
* rpoA (QVH39_21110): DNA-directed RNA polymerase subunit alpha [K03040; EC 2.7.7.6]
* rpoZ (QVH39_00435): DNA-directed RNA polymerase subunit omega [K03060; EC 2.7.7.6]

This pathway is RNA polymerase - Enterobacter pseudoroggenkampii.
KEGG pathway epu03020
Class: Genetic Information Processing > Transcription
